Organism: Allosphingosinicella flava. Proteins placed by automatic annotation (unreviewed entries).

Member: cytochrome-c oxidase (EC 7.1.1.9). Genes: ctaD (IC614_08545, A0A7T2GIB9)
  4 Fe(II)-[cytochrome c] + O2 + 8 H(+)(in) = 4 Fe(III)-[cytochrome c] + 2 H2O + 4 H(+)(out) [RHEA:11436]

Pathway: oxidative phosphorylation (energy metabolism) in Allosphingosinicella flava.
